Phosphotransferase system (PTS) - Leptogranulimonas caecicola
KEGG pathway lcal02060
Organism: Leptogranulimonas caecicola (Prokaryotes > Bacteria > Actinomycetota > Leptogranulimonas)
The steps and any description are KEGG's general ones. This genome's genes are matched to them by orthology.
Class: Environmental Information Processing > Membrane transport

Interactions and regulation (reference wiring, genes placed by orthology)
- ptsI activates ATTO_09080 [ptsH] by phosphorylation.
- ATTO_09080 [ptsH] activates ATTO_02230 [crr], scrA, the complex of ATTO_05320 [celB]/ATTO_11900 [celB] + celA/ATTO_11890 [celA] + ATTO_11880 [celC], the complex of ptnd + ATTO_01520 [manY]/ATTO_11220 [manY] + manX, the complex of ATTO_00470 [gatB]/ATTO_08770 [gatB] + ATTO_00500 [gatC], the complex of ATTO_00920 [ulaA] + ATTO_00930 [ulaB]/ATTO_02110 [ulaB] and the complex of ATTO_01710 [gfrD] + ATTO_01700 [gfrC] + ATTO_01690 [gfrB] by phosphorylation.
- ATTO_02230 [crr] is linked to D-Glucose 6-phosphate (relation type not given).
- The complex of ptnd + ATTO_01520 [manY]/ATTO_11220 [manY] + manX is linked to D-Mannose 6-phosphate (relation type not given).
- ATTO_02230 [crr] is linked to Maltose 6'-phosphate/D-Glucose 6-phosphate (relation type not given).
- The complex of ATTO_01710 [gfrD] + ATTO_01700 [gfrC] + ATTO_01690 [gfrB] is linked to Fructoselysine 6-phosphate/Glucoselysine-6-phosphate (relation type not given).
- scrA is linked to Sucrose 6-phosphate (relation type not given).
- ATTO_02230 [crr] is linked to Arbutin 6-phosphate/Salicin 6-phosphate/6-Phospho-beta-D-glucosyl-(1,4)-D-glucose (relation type not given).
- ATTO_02230 [crr] is linked to N-Acetylmuramic acid 6-phosphate (relation type not given).
- ATTO_02230 [crr] is linked to alpha,alpha'-Trehalose 6-phosphate (relation type not given).
- The complex of ATTO_00470 [gatB]/ATTO_08770 [gatB] + ATTO_00500 [gatC] is linked to Galactitol 1-phosphate (relation type not given).
- The complex of ATTO_00920 [ulaA] + ATTO_00930 [ulaB]/ATTO_02110 [ulaB] is linked to L-Ascorbate 6-phosphate (relation type not given).
- The complex of ATTO_05320 [celB]/ATTO_11900 [celB] + celA/ATTO_11890 [celA] + ATTO_11880 [celC] is linked to N,N'-Diacetylchitobiose 6'-phosphate/6-Phospho-beta-D-glucosyl-(1,4)-D-glucose (relation type not given).
- ATTO_09080 [ptsH] activates ATTO_02570 [fruA] group (ATTO_02570 [fruA], ATTO_04310 [fruA], ATTO_02480 [fruAb], ATTO_11440 [fruB]) by phosphorylation.
- D-Glucose is linked to ATTO_02230 [crr] (relation type not given).
- D-Mannose is linked to the complex of ptnd + ATTO_01520 [manY]/ATTO_11220 [manY] + manX (relation type not given).
- fruK is linked to beta-D-Fructose 1,6-bisphosphate (relation type not given).
- Maltose/D-Glucose is linked to ATTO_02230 [crr] (relation type not given).
- Fructoselysine/Glucoselysine is linked to the complex of ATTO_01710 [gfrD] + ATTO_01700 [gfrC] + ATTO_01690 [gfrB] (relation type not given).
- Sucrose is linked to scrA (relation type not given).
- Arbutin/Salicin/Cellobiose is linked to ATTO_02230 [crr] (relation type not given).
- alpha,alpha-Trehalose is linked to ATTO_02230 [crr] (relation type not given).
- N-Acetylmuramate is linked to ATTO_02230 [crr] (relation type not given).
- Galactitol is linked to the complex of ATTO_00470 [gatB]/ATTO_08770 [gatB] + ATTO_00500 [gatC] (relation type not given).
- Ascorbate is linked to the complex of ATTO_00920 [ulaA] + ATTO_00930 [ulaB]/ATTO_02110 [ulaB] (relation type not given).
- Cellobiose/Chitobiose is linked to the complex of ATTO_05320 [celB]/ATTO_11900 [celB] + celA/ATTO_11890 [celA] + ATTO_11880 [celC] (relation type not given).

Genes
- ptsI (ATTO_09070): phosphoenolpyruvate-protein phosphotransferase [K08483; EC 2.7.3.9]
- ATTO_09080: hypothetical protein [K02784]
- ATTO_02230: PTS glucose transporter subunit IIA [K02777; EC 2.7.1.-]
- scrA (ATTO_11960): PTS beta-glucoside transporter subunit EIIBCA [K02810; EC 2.7.1.211]
- malP (ATTO_02200): PTS system maltose-specific EIICB component [K02750; EC 2.7.1.208, 2.7.1.-]
- ATTO_11880: PTS cellobiose transporter subunit IIA [K02759; EC 2.7.1.196, 2.7.1.205]
- celA (ATTO_05310): PTS sugar transporter subunit IIB [K02760; EC 2.7.1.196, 2.7.1.205]
- ATTO_11890: PTS sugar transporter subunit IIB [K02760; EC 2.7.1.196, 2.7.1.205]
- ATTO_05320: permease IIC component [K02761]
- ATTO_11900: permease IIC component [K02761]
- manX (ATTO_11230): PTS mannose transporter subunit EIIAB [K02794; EC 2.7.1.191]
- ATTO_01520: hypothetical protein [K02795]
- ATTO_11220: PTS mannose/fructose/sorbose transporter subunit IIC [K02795]
- ptnd (ATTO_11210): PTS mannose transporter subunit IID [K02796]
- ATTO_01690: PTS sugar transporter [K19507; EC 2.7.1.-]
- ATTO_01700: PTS sugar transporter [K19508]
- ATTO_01710: PTS mannose transporter subunit IID [K19509]
- ATTO_00470: PTS galactitol transporter subunit IIB [K02774; EC 2.7.1.200]
- ATTO_08770: PTS galactitol transporter subunit IIB [K02774; EC 2.7.1.200]
- ATTO_00500: PTS galactitol transporter subunit IIC [K02775]
- ATTO_00930: PTS mannitol transporter subunit IIB [K02822; EC 2.7.1.194]
- ATTO_02110: PTS ascorbate transporter subunit IIB [K02822; EC 2.7.1.194]
- ATTO_00920: PTS ascorbate transporter subunit IIC [K03475]
- ATTO_02570: PTS fructose transporter subunit IIC [K02770; EC 2.7.1.202]
- ATTO_04310: PTS fructose transporter subunit IIC [K02770; EC 2.7.1.202]
- ATTO_02480: PTS fructose transporter subunit IIB [K02769; EC 2.7.1.202]
- ATTO_11440: PTS fructose transporter subunit IIA [K02768; EC 2.7.1.202]
- fruK (ATTO_09090): tagatose-6-phosphate kinase [K00882; EC 2.7.1.56]
